Organism: Oryza sativa ssp. indica
Source: MapMan bin assignment (PLAZA 5.0)

Genes assigned to this bin (1):
- OsR498G1120184700.01

MapMan bin: Protein homeostasis > ubiquitin-proteasome system > ubiquitin-fold protein conjugation > SUMO conjugation (sumoylation) > SUMO activating E1 heterodimer > small component SAE1
Identifier: 19.2.2.2.2.1
Parent bin: Protein homeostasis > ubiquitin-proteasome system > ubiquitin-fold protein conjugation > SUMO conjugation (sumoylation) > SUMO activating E1 heterodimer
